L-cysteine biosynthesis in Mesitornis unicolor

Class: Amino-acid biosynthesis. Proteins placed by automatic annotation (unreviewed entries).

Sub-pathway: L-cysteine from L-homocysteine and L-serine
Step 1 of 2: cystathionine beta-synthase (EC 4.2.1.22). Genes: N332_01376 (A0A091RID3)
  L-homocysteine + L-serine = L,L-cystathionine + H2O [RHEA:10112]
Step 2 of 2: cystathionine gamma-lyase (EC 4.4.1.1); homocysteine desulfhydrase (EC 4.4.1.2). Genes: N332_07498 (A0A091RFQ6)
  L,L-cystathionine + H2O = 2-oxobutanoate + L-cysteine + NH4(+) [RHEA:14005]
  L-homocysteine + H2O = 2-oxobutanoate + hydrogen sulfide + NH4(+) + H(+) [RHEA:14501]
  L-cysteine + H2O = hydrogen sulfide + pyruvate + NH4(+) + H(+) [RHEA:24931]
  L-homoserine = 2-oxobutanoate + NH4(+) [RHEA:24923]
  L-selenocystathionine + H2O = L-selenocysteine + 2-oxobutanoate + NH4(+) [RHEA:31151]
